Organism: Kytococcus sedentarius DSM 20547. Proteins placed by automatic annotation (unreviewed entries).

Member. Genes: Ksed_15400 (C7NI53)
  a CDP-1,2-diacyl-sn-glycerol + 1D-myo-inositol 3-phosphate = a 1,2-diacyl-sn-glycero-3-phospho-(1D-myo-inositol-3-phosphate) + CMP + H(+) [RHEA:60504]
  1,2-di-(9Z-octadecenoyl)-sn-glycero-3-cytidine-5'-diphosphate + 1D-myo-inositol 3-phosphate = 1,2-di-(9Z-octadecenoyl)-sn-glycero-3-phospho-(1D-myo-inositol-3-phosphate) + CMP + H(+) [RHEA:61216]

Pathway: phosphatidylinositol phosphate biosynthesis (phospholipid metabolism) in Kytococcus sedentarius DSM 20547.
